Organism: Hyphomicrobium nitrativorans NL23. Proteins placed by automatic annotation (unreviewed entries).

Member: cytochrome-c oxidase (EC 7.1.1.9). Genes: W911_07880 (V5SBT2), W911_05455 (V5SBV0), W911_13820 (V5SFH0)
  4 Fe(II)-[cytochrome c] + O2 + 8 H(+)(in) = 4 Fe(III)-[cytochrome c] + 2 H2O + 4 H(+)(out) [RHEA:11436]
Other members. Genes: W911_07895 (V5SEG4)

Pathway: oxidative phosphorylation (energy metabolism) in Hyphomicrobium nitrativorans NL23.
